676712918 targets
Sisymbrium irio, PlantRegMap

Method: promoter scan with the factor's binding motif, no further support

Genes with the motif in their promoter (822):
676716032 676789692 676732312 676711636 676760476 676790848 676742576 676752292 676734608 676742574 676709576 676785152 676768732 676764814 676702176 676737310 676761968 676744264 676698198 676709390 676705066 676702494 676767378 676788934 676742486
676782648 676724252 676750956 676775996 676790902 676784928 676774240 676736570 676788272 676708076 676739110 676771402 676760794 676745224 676722984 676766600 676784552 676712690 676716052 676722350 676748468 676732600 676730374 676705816 676720374
676697570 676790436 676730944 676738020 676731900 676754788 676782232 676771018 676785578 676736344 676706972 676744516 676698234 676757492 676746284 676772288 676776768 676736346 676701144 676777146 676697976 676725580 676695794 676713616 676793898
676749774 676772582 676731540 676795040 676703710 676765396 676777412 676733396 676722908 676734284 676738638 676756582 676790232 676777624 676780518 676740906 676788596 676719850 676794642 676768486 676783154 676762146 676729720 676739042 676761478
676725000 676771740 676763686 676696908 676737636 676737574 676728764 676705572 676767772 676727954 676752616 676713688 676737308 676750896 676788736 676699144 676767046 676793132 676775884 676772810 676728440 676716624 676734248 676724158 676712612
676783342 676772458 676779664 676791770 676765588 676788452 676789816 676695916 676695538 676735042 676718832 676757620 676789542 676720168 676740624 676776658 676716722 676734720 676696178 676735640 676784768 676715812 676782206 676723472 676700750
676741600 676736656 676765858 676770918 676719914 676756640 676730342 676790496 676782858 676712018 676770196 676732456 676775416 676721532 676715088 676729998 676703822 676794572 676771838 676711538 676788684 676787638 676709152 676752710 676774672
676770448 676738068 676768164 676697890 676708520 676736874 676747646 676749388 676790738 676724122 676792406 676700034 676721966 676701832 676775824 676772366 676719368 676709590 676696928 676782800 676771278 676695886 676744056 676707116 676789706
676759462 676737984 676734090 676750366 676718372 676771096 676763842 676791428 676719986 676722972 676778640 676734018 676703490 676774108 676695488 676747060 676722124 676724044 676793104 676751814 676696522 676731884 676734916 676758962 676792114
676707350 676771132 676715606 676765202 676749416 676707762 676751576 676741650 676710124 676723422 676782436 676778348 676775688 676706890 676739608 676767106 676743980 676703930 676721940 676734630 676746824 676743558 676781376 676723242 676775674
676752384 676724406 676780958 676793308 676781662 676787684 676784170 676751706 676707508 676771536 676743212 676740226 676792466 676764238 676768352 676747310 676751574 676747308 676779216 676714410 676790810 676708152 676787756 676724722 676762104
676695966 676695960 676705928 676716832 676773328 676697690 676778258 676786586 676783460 676747290 676749014 676777054 676760604 676794908 676704718 676746908 676699300 676781024 676750152 676726370 676742572 676750826 676702676 676725578 676737050
676731326 676756954 676776818 676764672 676757488 676765480 676696746 676704250 676786434 676720726 676791296 676705754 676731996 676711312 676745506 676732140 676699430 676785098 676748504 676750782 676723936 676775840 676756902 676698792 676780542
676711866 676742570 676794330 676781026 676703210 676761902 676712774 676718382 676757876 676765888 676707482 676736342 676749958 676696292 676773224 676728802 676742534 676707126 676704342 676740616 676743578 676774232 676741016 676740766 676708476
676760230 676718580 676718990 676703252 676751446 676706580 676781290 676718126 676734624 676743524 676711352 676707580 676760228 676760444 676787114 676722946 676761650 676753570 676739832 676696680 676705112 676725016 676788284 676782584 676736060
676704040 676762364 676745904 676727420 676769606 676755428 676767632 676743300 676769144 676757506 676724482 676773338 676760144 676733864 676707398 676716820 676760710 676770668 676696052 676778240 676710758 676711242 676733154 676709764 676723922
676739642 676695262 676787800 676738650 676717626 676722780 676707362 676731330 676785992 676747494 676695754 676700478 676706226 676717512 676791232 676773730 676751940 676728164 676779594 676697418 676731958 676771560 676747162 676756312 676782062
676781328 676697120 676776528 676718368 676753436 676699060 676779680 676790968 676705422 676757886 676753254 676696632 676793184 676738850 676715068 676774326 676700480 676770274 676756930 676793354 676723496 676695850 676710264 676745278 676771260
676702584 676721492 676714838 676703762 676698054 676780680 676787954 676696448 676762366 676695728 676747740 676786086 676762796 676729440 676781842 676700370 676696310 676755652 676724304 676789606 676713474 676774022 676749074 676757020 676731290
676706092 676723804 676778226 676715486 676721432 676696356 676756478 676770236 676753080 676733016 676739296 676704692 676766434 676704472 676764474 676711870 676699374 676712776 676784746 676726350 676784556 676717320 676710126 676706476 676704694
676785786 676752484 676762064 676787768 676712584 676706258 676713738 676785200 676777586 676710260 676781336 676769272 676776082 676765082 676753768 676793264 676779124 676729360 676749642 676713490 676755320 676727272 676743752 676711854 676716050
676718830 676779090 676767948 676734452 676708556 676701894 676776684 676757324 676755654 676764476 676713948 676707710 676701150 676749448 676736390 676711344 676774630 676747808 676794126 676778214 676785862 676724830 676699194 676697934 676747224
676720446 676792860 676784024 676792494 676725228 676757464 676727828 676705494 676709518 676737114 676727550 676762042 676720674 676725012 676752782 676757520 676780358 676769608 676793716 676780474 676702694 676715610 676788512 676744746 676699410
676750150 676774238 676728082 676779698 676758916 676707700 676704836 676765422 676696520 676735380 676784150 676709430 676781972 676695374 676713556 676701164 676697362 676702496 676701694 676759132 676766726 676748324 676732000 676704588 676724250
676767268 676734264 676732492 676792834 676779036 676732660 676776110 676789838 676696904 676794420 676781516 676707562 676780800 676749572 676786712 676700968 676745244 676785528 676697834 676711480 676695576 676714522 676738624 676745002 676766050
676738372 676702244 676732588 676704266 676738260 676705890 676765356 676747862 676766352 676731674 676742608 676776770 676706926 676756928 676773358 676782570 676757192 676717542 676739440 676696532 676708188 676714222 676793910 676747810 676754378
676762162 676748496 676732386 676706336 676750844 676772664 676725816 676787614 676707824 676754170 676784646 676705104 676700294 676696270 676773544 676773824 676741060 676786456 676738380 676752714 676713730 676767250 676776764 676724942 676724390
676778626 676696918 676721518 676752430 676700546 676765200 676719980 676716442 676790808 676727070 676776920 676710228 676734450 676757846 676785336 676790292 676698624 676707356 676698634 676766772 676736050 676785124 676696046 676792464 676772416
676745546 676742514 676765138 676790272 676715740 676794682 676724996 676753288 676700498 676721986 676763358 676778312 676709536 676733790 676715608 676712034 676778328 676767380 676778172 676707262 676696358 676788766 676768912 676744968 676748986
676743740 676702302 676784658 676768078 676746224 676728500 676738874 676718912 676757774 676762698 676748524 676737842 676779718 676767896 676730610 676751650 676770522 676785952 676720866 676783500 676727454 676698224 676723204 676725766 676749952
676788876 676784882 676701744 676782752 676781674 676762514 676697332 676712650 676781342 676728776 676793200 676763018 676712428 676746322 676770302 676730174 676784674 676720452 676700958 676764554 676737208 676716602 676791234 676790914 676792172
676719112 676731882 676747062 676730048 676725342 676794938 676741892 676699890 676777050 676714772 676739190 676766004 676744946 676783728 676696144 676717474 676702394 676713768 676748408 676710158 676784670 676733728 676695402 676721502 676768974
676749302 676707966 676777544 676699562 676724612 676724162 676757794 676706358 676748182 676768154 676768456 676747542 676742774 676745860 676789696 676748190 676724046 676794708 676784272 676696576 676793908 676756092
